Glycine, serine and threonine metabolism in Candidatus Koribacter versatilis Ellin345
Subsystem of KBase model GCF_000014005.1, a genome-scale metabolic model of Candidatus Koribacter versatilis Ellin345. It holds 22 reactions and 31 genes.
The model file names no subsystems; reactions are grouped by the subsystem or pathway that their identifiers have in BiGG, VMH, KEGG or MetaCyc, so a group may be only a fragment of its pathway.

- ATP + L-Aspartate <=> ADP + 4-Phospho-L-aspartate in the cytosol. ATP:L-aspartate 4-phosphotransferase (EC 2.7.2.4), encoded by ACID345_RS07630 and ACID345_RS12845.
- NADPH + H+ + 4-Phospho-L-aspartate => NADP + Phosphate + L-Aspartate4-semialdehyde in the cytosol. L-Aspartate-4-semialdehyde:NADP+ oxidoreductase (phosphorylating) (EC 1.2.1.11), encoded by ACID345_RS12840.
- NAD + L-Homoserine <=> NADH + H+ + L-Aspartate4-semialdehyde in the cytosol. L-Homoserine:NAD+ oxidoreductase (EC 1.1.1.3), encoded by ACID345_RS07625 and ACID345_RS21640.
- NADP + L-Homoserine <=> NADPH + H+ + L-Aspartate4-semialdehyde in the cytosol. L-Homoserine:NADP+ oxidoreductase (EC 1.1.1.3), encoded by ACID345_RS07625 and ACID345_RS21640.
- ATP + Glycerate <=> ADP + H+ + 3-Phosphoglycerate in the cytosol. ATP:(R)-glycerate 3-phosphotransferase (EC 2.7.1.31), encoded by ACID345_RS05350.
- NAD + 3-Phosphoglycerate <=> NADH + H+ + 3-Phosphonooxypyruvate in the cytosol. 3-Phospho-D-glycerate:NAD+ 2-oxidoreductase (EC 1.1.1.95), encoded by ACID345_RS00595 and ACID345_RS11520.
- H2O + O2 + Sarcosine => H2O2 + Glycine + Formaldehyde in the cytosol. Sarcosine:oxygen oxidoreductase (demethylating) (EC 1.5.3.1), encoded by ACID345_RS17005.
- H2O + Glycine + 5-10-Methylenetetrahydrofolate <=> L-Serine + Tetrahydrofolate in the cytosol. 5,10-Methylenetetrahydrofolate:glycine hydroxymethyltransferase (EC 2.1.2.1), encoded by ACID345_RS06505.
- L-Serine => NH3 + Pyruvate in the cytosol. L-serine ammonia-lyase (EC 4.2.1.13, 4.3.1.17, 4.3.1.19), encoded by ACID345_RS04615.
- Pyruvate + L-Serine <=> L-Alanine + Hydroxypyruvate in the cytosol. L-Serine:pyruvate aminotransferase (EC 2.6.1.51), encoded by ACID345_RS00655.
- L-Serine + Indoleglycerol phosphate => H2O + L-Tryptophan + Glyceraldehyde3-phosphate in the cytosol. L-serine hydro-lyase [adding 1-C-(indol-3-yl)glycerol 3-phosphate; L-tryptophan and glyceraldehyde-3-phosphate-forming] (EC 4.2.1.20), encoded by ACID345_RS05970 and ACID345_RS05960.
- Tetrahydrofolate + S-Aminomethyldihydrolipoylprotein => NH3 + 5-10-Methylenetetrahydrofolate + Dihydrolipolprotein in the cytosol. S-aminomethyldihydrolipoylprotein:(6S)-tetrahydrofolate aminomethyltransferase (ammonia-forming) (EC 2.1.2.10), encoded by ACID345_RS12685 and ACID345_RS12690.
- NAD + Dihydrolipolprotein <=> NADH + H+ + Lipoylprotein in the cytosol. dihydrolipoylprotein:NAD+ oxidoreductase (EC 1.8.1.4), encoded by ACID345_RS14395 or ACID345_RS12685 or (ACID345_RS12685 and ACID345_RS12675 and ACID345_RS12680).
- Glycine + H+ + Lipoylprotein => CO2 + S-Aminomethyldihydrolipoylprotein in the cytosol. glycine:lipoylprotein oxidoreductase (decarboxylating and acceptor-aminomethylating) (EC 1.4.4.2), encoded by ACID345_RS12675 or ACID345_RS12680.
- H2O + O2 + Glycine => NH3 + H2O2 + Glyoxalate in the cytosol. glycine:oxygen oxidoreductase (deaminating) (EC 1.4.3.19, 1.4.3.2, 1.4.3.3), encoded by ACID345_RS08895.
- L-Threonine <=> Glycine + Acetaldehyde in the cytosol. L-threonine acetaldehyde-lyase (glycine-forming) (EC 4.1.2.5), encoded by ACID345_RS12205.
- Acetyl-CoA + Glycine <=> CoA + L-2-Amino-acetoacetate in the cytosol. Acetyl-CoA:glycine C-acetyltransferase (EC 2.3.1.29), encoded by ACID345_RS20305.
- NAD + L-Threonine <=> NADH + H+ + L-2-Amino-acetoacetate in the cytosol. L-Threonine:NAD+ oxidoreductase (EC 1.1.1.103), encoded by ACID345_RS20315.
- ATP + L-Homoserine <=> ADP + H+ + O-Phospho-L-homoserine in the cytosol. ATP:L-homoserine O-phosphotransferase (EC 2.7.1.39), encoded by ACID345_RS07615.
- H2O + O-Phospho-L-homoserine => Phosphate + L-Threonine in the cytosol. O-phospho-L-homoserine phosphate-lyase (adding water;L-threonine-forming) (EC 4.2.3.1, 4.2.99.2), encoded by ACID345_RS07620 and ACID345_RS20945.
- L-Threonine => NH3 + 2-Oxobutyrate in the cytosol. L-threonine ammonia-lyase (2-oxobutanoate-forming) (EC 4.3.1.19), encoded by ACID345_RS03525 and ACID345_RS10725.
- H2O + phosphoserine => Phosphate + L-Serine in the cytosol. O-phospho-L-serine phosphohydrolase (EC 3.1.3.3), encoded by ACID345_RS12440 or (ACID345_RS13650 and ACID345_RS14460).

Genes: ACID345_RS04615, ACID345_RS14395, ACID345_RS12685, ACID345_RS12675, ACID345_RS12680, ACID345_RS07630, ACID345_RS12845, ACID345_RS05350, ACID345_RS06505, ACID345_RS08895, ACID345_RS17005, ACID345_RS07625, ACID345_RS21640, ACID345_RS12840, ACID345_RS03525, ACID345_RS10725, ACID345_RS00655, ACID345_RS07615, ACID345_RS12440, ACID345_RS13650, ACID345_RS14460, ACID345_RS07620, ACID345_RS20945, ACID345_RS00595, ACID345_RS11520, ACID345_RS12690, ACID345_RS20315, ACID345_RS12205, ACID345_RS05970, ACID345_RS05960, ACID345_RS20305